Organism: Elaeis guineensis
Source: MapMan bin assignment (PLAZA 5.0)

Component a/SPO11 (1):
p5.00_sc00013_p0081

Component b/MTOP6b (1):
p5.00_sc00063_p0013

Accessory component MIDGET (1):
p5.00_sc00077_p0066

Accessory component RHL1 (2):
p5.00_sc00074_p0088 p5.00_sc00103_p0075

MapMan bin: Cell cycle organisation > mitosis and meiosis > meiotic recombination > meiotic double strand break initiation > meiotic topoisomerase-VI complex
Identifier: 13.3.5.2.1
Parent bin: Cell cycle organisation > mitosis and meiosis > meiotic recombination > meiotic double strand break initiation
Child terms with annotated genes: Cell cycle organisation > mitosis and meiosis > meiotic recombination > meiotic double strand break initiation > meiotic topoisomerase-VI complex > component a/SPO11 (1); Cell cycle organisation > mitosis and meiosis > meiotic recombination > meiotic double strand break initiation > meiotic topoisomerase-VI complex > component b/MTOP6b (1); Cell cycle organisation > mitosis and meiosis > meiotic recombination > meiotic double strand break initiation > meiotic topoisomerase-VI complex > accessory component MIDGET (1); Cell cycle organisation > mitosis and meiosis > meiotic recombination > meiotic double strand break initiation > meiotic topoisomerase-VI complex > accessory component RHL1 (2)
